Other glycan degradation - Micromonospora terminaliae
KEGG pathway mtem00511
Organism: Micromonospora terminaliae (Prokaryotes > Bacteria > Actinomycetota > Micromonospora)
Genes are placed on KEGG's reference pathway by orthology. The organism may not use every step.
Class: Metabolism > Glycan biosynthesis and metabolism

Genes:
* GCE86_09465: family 20 glycosylhydrolase [K12373; EC 3.2.1.52]
* GCE86_18665: family 20 glycosylhydrolase [K12373; EC 3.2.1.52]
* GCE86_00585: glycoside hydrolase family 2 protein [K01192; EC 3.2.1.25]
* GCE86_10600: glucosylceramidase [K01201; EC 3.2.1.45]
